# Protein modification > N-linked glycosylation > dolichol-phosphate-linked oligosaccharide precursor assembly > ALG1 beta-1,4-mannosyl-transferase

Organism: Galdieria sulphuraria
Source: MapMan bin assignment (Mercator4 X4, Ensembl Plants 39)

Genes assigned to this bin (1):
- Gasu_12290 (beta-1,4-mannosyltransferase)

Identifier: 18.1.4.3
Parent bin: Protein modification > N-linked glycosylation > dolichol-phosphate-linked oligosaccharide precursor assembly
